KBase model GCF_000968055.1: Carbon fixation in photosynthetic organisms
Organism: Alteracholeplasma palmae J233
3 reactions and 3 genes.
The model file names no subsystems; reactions are grouped by the subsystem or pathway that their identifiers have in BiGG, VMH, KEGG or MetaCyc, so a group may be only a fragment of its pathway.

1. Sedoheptulose 1,7-bisphosphate D-glyceraldehyde-3-phosphate-lyase (rxn01334_c0), EC 4.1.2.-, 4.1.2.13
   Sedoheptulose 1,7-bisphosphate <=> Glycerone-phosphate + D-Erythrose4-phosphate  (cytosol)
   Genes: BN854_RS07150
   KEGG R01829

2. D-Fructose 6-phosphate:D-glyceraldehyde-3-phosphate glycolaldehyde transferase (rxn00785_c0), EC 2.2.1.1
   D-fructose-6-phosphate + Glyceraldehyde3-phosphate <=> D-Xylulose5-phosphate + D-Erythrose4-phosphate  (cytosol)
   Genes: BN854_RS06940
   KEGG R01067

3. D-fructose-6-phosphate D-erythrose-4-phosphate-lyase (adding phosphate; acetyl-phosphate-forming) (rxn00548_c0), EC 4.1.2.22
   Phosphate + D-fructose-6-phosphate => H2O + Acetylphosphate + D-Erythrose4-phosphate  (cytosol)
   Genes: BN854_RS01100
   KEGG R00761